A KEGG organism pathway
Organism: Pseudopropionibacterium propionicum (Prokaryotes > Bacteria > Actinomycetota > Arachnia)
The steps and any description are KEGG's general ones. This genome's genes are matched to them by orthology.

## Reaction sequence 1 (genes listed for only part of it)
1) 5-(2-Hydroxyethyl)-4-methylthiazole => 4-Methyl-5-(2-phosphooxyethyl)thiazole. ATP + 5-(2-Hydroxyethyl)-4-methylthiazole <=> ADP + 4-Methyl-5-(2-phosphooxyethyl)thiazole (R04448, EC 2.7.1.50). Catalysed by hydroxyethylthiazole kinase: HMPREF9154_0878.
2) New starting compound: 4-Amino-5-hydroxymethyl-2-methylpyrimidine => 4-Amino-2-methyl-5-(phosphooxymethyl)pyrimidine. ATP + 4-Amino-5-hydroxymethyl-2-methylpyrimidine <=> ADP + 4-Amino-2-methyl-5-(phosphooxymethyl)pyrimidine (R03471, EC 2.7.1.49). Catalysed by hydroxymethylpyrimidine/phosphomethylpyrimidine kinase: thiD (HMPREF9154_0875).
3) 4-Amino-2-methyl-5-(phosphooxymethyl)pyrimidine => 4-Amino-5-hydroxymethyl-2-methylpyrimidine diphosphate. ATP + 4-Amino-2-methyl-5-(phosphooxymethyl)pyrimidine <=> ADP + 4-Amino-5-hydroxymethyl-2-methylpyrimidine diphosphate (R04509, EC 2.7.4.7). Catalysed by hydroxymethylpyrimidine/phosphomethylpyrimidine kinase: thiD.
4) 4-Amino-5-hydroxymethyl-2-methylpyrimidine diphosphate + 4-Methyl-5-(2-phosphooxyethyl)thiazole => Thiamin monophosphate. Reaction R03223. No gene is listed for this step.

## Further reactions
  Thiamin monophosphate => Thiamin diphosphate. ATP + Thiamin monophosphate <=> ADP + Thiamin diphosphate (R00617, EC 2.7.4.16). Catalysed by thiamine-monophosphate kinase: thiL (HMPREF9154_1363).
  Thiamin monophosphate => Thiamine. Thiamin monophosphate + H2O <=> Thiamine + Orthophosphate (R02135, EC 3.1.3.100). Catalysed by ribosome biogenesis GTPase / thiamine phosphate phosphatase: rsgA (HMPREF9154_1392).
  Thiamin diphosphate => Thiamin monophosphate. Thiamin diphosphate + H2O <=> Thiamin monophosphate + Orthophosphate (R00615, EC 3.6.1.-). Catalysed by ribosome biogenesis GTPase / thiamine phosphate phosphatase: rsgA.
  Thiamin diphosphate => Thiamin triphosphate. Thiamin diphosphate + ADP <=> Thiamin triphosphate + AMP (R11319, EC 2.7.4.3). Catalysed by adenylate kinase: adk (HMPREF9154_2235).
  Thiamine => 4-Amino-5-hydroxymethyl-2-methylpyrimidine + 5-(2-Hydroxyethyl)-4-methylthiazole. Thiamine + H2O <=> 4-Amino-5-hydroxymethyl-2-methylpyrimidine + 5-(2-Hydroxyethyl)-4-methylthiazole + H+ (R02133, EC 3.5.99.2). Catalysed by thiaminase (transcriptional activator TenA): HMPREF9154_0874.
  4-Amino-5-aminomethyl-2-methylpyrimidine => 4-Amino-5-hydroxymethyl-2-methylpyrimidine. 4-Amino-5-aminomethyl-2-methylpyrimidine + H2O <=> 4-Amino-5-hydroxymethyl-2-methylpyrimidine + Ammonia (R09993, EC 3.5.99.2). Catalysed by thiaminase (transcriptional activator TenA): HMPREF9154_0874.
  D-Glyceraldehyde 3-phosphate + Pyruvate => 1-Deoxy-D-xylulose 5-phosphate. Pyruvate + D-Glyceraldehyde 3-phosphate <=> 1-Deoxy-D-xylulose 5-phosphate + CO2 (R05636, EC 2.2.1.7). Catalysed by 1-deoxy-D-xylulose-5-phosphate synthase: dxs (HMPREF9154_1548).
  [Enzyme]-cysteine + L-Cysteine => [Enzyme]-S-sulfanylcysteine. [Enzyme]-cysteine + L-Cysteine <=> [Enzyme]-S-sulfanylcysteine + L-Alanine (R07460, EC 2.8.1.7). Catalysed by cysteine desulfurase: HMPREF9154_1703.

This pathway is Thiamine metabolism - Pseudopropionibacterium propionicum.
KEGG pathway ppc00730
Class: Metabolism > Metabolism of cofactors and vitamins
